Myo-inositol degradation into D-glucuronate in Rhizoctonia solani 123E

Class: Polyol metabolism. Proteins placed by automatic annotation (unreviewed entries).

Sub-pathway: D-glucuronate from myo-inositol
Step 1 of 1: inositol oxygenase (EC 1.13.99.1). Genes: V565_021470 (A0A074S451)
  myo-inositol + O2 = D-glucuronate + H2O + H(+) [RHEA:23696]
